A KEGG organism pathway
Organism: Hyphomicrobium sp. MC1 (Prokaryotes > Bacteria > Alphaproteobacteria > Hyphomicrobium)
The steps and any description are KEGG's general ones. This genome's genes are matched to them by orthology.

## Reaction sequence 1
1) Propanoyl-CoA => (S)-Methylmalonyl-CoA. ATP + Propanoyl-CoA + HCO3- <=> ADP + Orthophosphate + (S)-Methylmalonyl-CoA (R01859, EC 6.4.1.3). Catalysed by propionyl-CoA carboxylase alpha subunit: pccA (HYPMC_1183); propionyl-CoA carboxylase beta subunit: pccB (HYPMC_2533).
2) (S)-Methylmalonyl-CoA <=> (R)-Methylmalonyl-CoA. (R)-Methylmalonyl-CoA <=> (S)-Methylmalonyl-CoA (R02765, EC 5.1.99.1). Catalysed by methylmalonyl-CoA/ethylmalonyl-CoA epimerase: epi (HYPMC_2882).
3) (R)-Methylmalonyl-CoA <=> Succinyl-CoA (R00833, EC 5.4.99.2). Catalysed by methylmalonyl-CoA mutase: mutA (HYPMC_0886), mcmA (HYPMC_0878).

## Further reactions
- Propenoyl-CoA <=> 3-Hydroxypropionyl-CoA. 3-Hydroxypropionyl-CoA <=> Propenoyl-CoA + H2O (R03045, EC 4.2.1.17). Catalysed by 3-hydroxyacyl-CoA dehydrogenase / enoyl-CoA hydratase / 3-hydroxybutyryl-CoA epimerase: HYPMC_2196.
- 3-Oxopropanoate => Acetyl-CoA. 3-Oxopropanoate + CoA + NAD+ <=> Acetyl-CoA + CO2 + NADH + H+ (R00705, EC 1.2.1.18, 1.2.1.27). Catalysed by malonate-semialdehyde dehydrogenase (acetylating) / methylmalonate-semialdehyde dehydrogenase: HYPMC_2759.
- 3-Oxopropanoate => Acetyl-CoA. 3-Oxopropanoate + CoA + NADP+ <=> Acetyl-CoA + CO2 + NADPH + H+ (R00706, EC 1.2.1.18). Catalysed by malonate-semialdehyde dehydrogenase (acetylating) / methylmalonate-semialdehyde dehydrogenase: HYPMC_2759.
- Propanoyl-CoA <=> Propionyladenylate. Propionyladenylate + CoA <=> AMP + Propanoyl-CoA (R00926, EC 6.2.1.1). Catalysed by acetyl-CoA synthetase: acs (HYPMC_4808), HYPMC_1937.
- Propionyladenylate <=> Propanoate. ATP + Propanoate <=> Diphosphate + Propionyladenylate (R01354, EC 6.2.1.1). Catalysed by acetyl-CoA synthetase: acs, HYPMC_1937.
- Enzyme N6-(dihydrolipoyl)lysine => Enzyme N6-(lipoyl)lysine. Enzyme N6-(dihydrolipoyl)lysine + NAD+ <=> Enzyme N6-(lipoyl)lysine + NADH + H+ (R07618, EC 1.8.1.4). Catalysed by dihydrolipoyl dehydrogenase: lpdA (HYPMC_0538), lpd (HYPMC_4522).
- Propanoate <=> Propanoyl-CoA. Acetyl-CoA + Propanoate <=> Acetate + Propanoyl-CoA (R00928, EC 2.8.3.1). Catalysed by propionate CoA-transferase: HYPMC_4051.
- Propenoyl-CoA => Propanoyl-CoA. Propanoyl-CoA + NADP+ <=> Propenoyl-CoA + NADPH + H+ (R00919, EC 1.3.1.-). Catalysed by acrylyl-CoA reductase (NADPH): HYPMC_2737.
- 3-Oxopropanoate <=> beta-Alanine. L-Alanine + 3-Oxopropanoate <=> Pyruvate + beta-Alanine (R00907, EC 2.6.1.18). Catalysed by beta-alanine--pyruvate transaminase: aptA (HYPMC_2758).
- beta-Alanine <=> 3-Oxopropanoate. beta-Alanine + 2-Oxoglutarate <=> 3-Oxopropanoate + L-Glutamate (R00908, EC 2.6.1.19). Catalysed by 4-aminobutyrate aminotransferase: puuE (HYPMC_2757).
- Acetyl-CoA => Malonyl-CoA. ATP + Acetyl-CoA + HCO3- <=> ADP + Orthophosphate + Malonyl-CoA (R00742, EC 6.4.1.2). Catalysed by acetyl-CoA carboxylase, biotin carboxylase subunit: accC (HYPMC_3202); acetyl-CoA carboxylase carboxyl transferase subunit alpha: accA (HYPMC_4421); acetyl-CoA carboxylase carboxyl transferase subunit beta: HYPMC_0547; acetyl-CoA carboxylase biotin carboxyl carrier protein: accB (HYPMC_3201).
- Malonyl-CoA => Acetyl-CoA. Malonyl-CoA <=> Acetyl-CoA + CO2 (R00233, EC 4.1.1.9). Catalysed by malonyl-CoA decarboxylase: matA (HYPMC_1926).
- (S)-Methylmalonate semialdehyde => Propanoyl-CoA. (S)-Methylmalonate semialdehyde + CoA + NAD+ <=> Propanoyl-CoA + CO2 + NADH + H+ (R00935, EC 1.2.1.27). Catalysed by malonate-semialdehyde dehydrogenase (acetylating) / methylmalonate-semialdehyde dehydrogenase: HYPMC_2759.
- Succinate <=> Succinyl-CoA. ATP + Succinate + CoA <=> ADP + Orthophosphate + Succinyl-CoA (R00405, EC 6.2.1.5). Catalysed by succinyl-CoA synthetase alpha subunit: sucD (HYPMC_4526); succinyl-CoA synthetase beta subunit: sucC (HYPMC_4527).
- (S)-Lactate <=> Lactoyl-CoA. Lactoyl-CoA + Propanoate <=> (S)-Lactate + Propanoyl-CoA (R01449, EC 2.8.3.1). Catalysed by propionate CoA-transferase: HYPMC_4051.

Name of this pathway: Propanoate metabolism - Hyphomicrobium sp. MC1
KEGG pathway hmc00640
Class: Metabolism > Carbohydrate metabolism

## Modules complete in this genome
- Propanoyl-CoA metabolism, propanoyl-CoA => succinyl-CoA (M00741)
